Pathway: Glyoxylate and dicarboxylate metabolism - Moraxella nasicaprae
KEGG pathway mnc00630
Organism: Moraxella nasicaprae (Prokaryotes > Bacteria > other Gammaproteobacteria > Moraxella)
Genes are placed on KEGG's reference pathway by orthology. The organism may not use every step.
Class: Metabolism > Carbohydrate metabolism

## Glyoxylate cycle (module M00012, complete in this genome)
1) Acetyl-CoA + Oxaloacetate <=> Citrate. Citrate + CoA <=> Acetyl-CoA + H2O + Oxaloacetate (R00351, EC 2.3.3.1). Catalysed by citrate synthase: gltA (LU297_05390).
2) Citrate <=> cis-Aconitate. Citrate <=> cis-Aconitate + H2O (R01325, EC 4.2.1.3). Catalysed by aconitate hydratase 2 / 2-methylisocitrate dehydratase: LU297_07185.
3) cis-Aconitate <=> Isocitrate. Isocitrate <=> cis-Aconitate + H2O (R01900, EC 4.2.1.3). Catalysed by aconitate hydratase 2 / 2-methylisocitrate dehydratase: LU297_07185.
4) Isocitrate => Glyoxylate. Isocitrate <=> Succinate + Glyoxylate (R00479, EC 4.1.3.1). Catalysed by isocitrate/methylisocitrate lyase: LU297_06400.
5) Acetyl-CoA + Glyoxylate <=> (S)-Malate. (S)-Malate + CoA <=> Acetyl-CoA + H2O + Glyoxylate (R00472, EC 2.3.3.9). Catalysed by malate synthase: LU297_06405.
6) (S)-Malate <=> Oxaloacetate. (S)-Malate + NAD+ <=> Oxaloacetate + NADH + H+ (R00342, EC 1.1.1.37). Catalysed by malate dehydrogenase: LU297_07610.

## Further reactions
  Acetyl-CoA => Acetoacetyl-CoA. 2 Acetyl-CoA <=> CoA + Acetoacetyl-CoA (R00238, EC 2.3.1.9). Catalysed by acetyl-CoA C-acetyltransferase: LU297_00735, LU297_01665.
  2-Phosphoglycolate => Glycolate. 2-Phosphoglycolate + H2O <=> Glycolate + Orthophosphate (R01334, EC 3.1.3.18). Catalysed by phosphoglycolate phosphatase: LU297_06500.
  Glycine => L-Serine. 5,10-Methylenetetrahydrofolate + Glycine + H2O <=> Tetrahydrofolate + L-Serine (R00945, EC 2.1.2.1). Catalysed by glycine hydroxymethyltransferase: LU297_06390.
  Hydroxypyruvate => D-Glycerate. D-Glycerate + NAD+ <=> Hydroxypyruvate + NADH + H+ (R01388, EC 1.1.1.29). Catalysed by glycerate dehydrogenase: LU297_06515.
  Glycine => Ammonia. Glycine + Tetrahydrofolate + NAD+ <=> 5,10-Methylenetetrahydrofolate + Ammonia + CO2 + NADH + H+ (R01221, EC 1.4.1.27). Catalysed by glycine cleavage system P protein (glycine dehydrogenase): gcvP (LU297_00990); dihydrolipoyl dehydrogenase: lpdA (LU297_05790); glycine cleavage system T protein (aminomethyltransferase): gcvT (LU297_00970); glycine cleavage system H protein: gcvH (LU297_00980).
  Glycolate <=> Glyoxylate. Glycolate + NAD+ <=> Glyoxylate + NADH + H+ (R00717, EC 1.1.1.29). Catalysed by glycerate dehydrogenase: LU297_06515.
  L-Glutamate => L-Glutamine. ATP + L-Glutamate + Ammonia <=> ADP + Orthophosphate + L-Glutamine (R00253, EC 6.3.1.2). Catalysed by glutamine synthetase: glnA (LU297_00885).
  N-Formylderivatives => Formate. 10-Formyltetrahydrofolate + H2O <=> Formate + Tetrahydrofolate (R00944, EC 3.5.1.10). Catalysed by formyltetrahydrofolate deformylase: purU (LU297_07200).

## Modules complete in this genome
  Glyoxylate cycle (M00012)
  Glycine cleavage system (M00621)
